MapMan bin: Chromatin organisation > nucleosome remodeling > other chromatin remodeling activities > Rad5/16-like group
Species: Arabidopsis thaliana
Database: MapMan bin assignment (PLAZA 5.0)
Identifier: 12.4.8.3
Parent bin: Chromatin organisation > nucleosome remodeling > other chromatin remodeling activities
Child terms with annotated genes: Chromatin organisation > nucleosome remodeling > other chromatin remodeling activities > Rad5/16-like group > chromatin remodeling factor (Rad5) (3); Chromatin organisation > nucleosome remodeling > other chromatin remodeling activities > Rad5/16-like group > chromatin remodeling factor (Rad5-like) (2); Chromatin organisation > nucleosome remodeling > other chromatin remodeling activities > Rad5/16-like group > chromatin remodeling factor (Ris1) (5)

Chromatin organisation > nucleosome remodeling > other chromatin remodeling activities > Rad5/16-like group > chromatin remodeling factor (Rad5) (3):
- AT5G43530 (Helicase protein with RING/U-box domain-containing protein)
- RAD5 (DNA/RNA helicase protein)
- AT5G05130 (DNA/RNA helicase protein)

Chromatin organisation > nucleosome remodeling > other chromatin remodeling activities > Rad5/16-like group > chromatin remodeling factor (Rad5-like) (2):
- AT1G02670 (P-loop containing nucleoside triphosphate hydrolases superfamily protein)
- AT1G05120 (Helicase protein with RING/U-box domain-containing protein)

Chromatin organisation > nucleosome remodeling > other chromatin remodeling activities > Rad5/16-like group > chromatin remodeling factor (Ris1) (5):
EDA16, AT1G11100, AT3G20010, AT1G50410, AT3G16600
